Pathway: Chlorocyclohexane and chlorobenzene degradation - Shewanella sp. FDAARGOS_354
KEGG pathway shf00361
Organism: Shewanella sp. FDAARGOS_354 (Prokaryotes > Bacteria > other Gammaproteobacteria > Shewanella)
Genes are placed on KEGG's reference pathway by orthology. The organism may not use every step.
Class: Metabolism > Xenobiotics biodegradation and metabolism

[Reactions]
  2,5-Dichloro-carboxymethylenebut-2-en-4-olide => 2,5-Dichloro-4-oxohex-2-enedioate. 2,5-Dichloro-carboxymethylenebut-2-en-4-olide + H2O <=> 2,5-Dichloro-4-oxohex-2-enedioate (R06835, EC 3.1.1.45). Catalysed by carboxymethylenebutenolidase: CEQ32_11505, CEQ32_11630.
  cis-2-Chloro-4-carboxymethylenebut-2-en-1,4-olide => 2-Chloromaleylacetate. cis-2-Chloro-4-carboxymethylenebut-2-en-1,4-olide + H2O <=> 2-Chloromaleylacetate (R05511, EC 3.1.1.45). Catalysed by carboxymethylenebutenolidase: CEQ32_11505, CEQ32_11630.
  trans-4-Carboxymethylenebut-2-en-4-olide => 2-Maleylacetate. trans-4-Carboxymethylenebut-2-en-4-olide + H2O <=> 2-Maleylacetate (R06838, EC 3.1.1.45). Catalysed by carboxymethylenebutenolidase: CEQ32_11505, CEQ32_11630.
  cis-4-Carboxymethylenebut-2-en-4-olide => 2-Maleylacetate. cis-4-Carboxymethylenebut-2-en-4-olide + H2O <=> 2-Maleylacetate (R03893, EC 3.1.1.45). Catalysed by carboxymethylenebutenolidase: CEQ32_11505, CEQ32_11630.
  Protoanemonin => cis-Acetylacrylate. Protoanemonin + H2O <=> cis-Acetylacrylate (R05510, EC 3.1.1.45). Catalysed by carboxymethylenebutenolidase: CEQ32_11505, CEQ32_11630.
  2,3,5-Trichlorodienelactone => 2,3,5-Trichloromaleylacetate. 2,3,5-Trichlorodienelactone + H2O <=> 2,3,5-Trichloromaleylacetate (R09136, EC 3.1.1.45). Catalysed by carboxymethylenebutenolidase: CEQ32_11505, CEQ32_11630.
